L-threonine degradation via oxydo-reductase pathway in Photobacterium profundum SS9

Class: Amino-acid degradation. Proteins placed by automatic annotation (unreviewed entries).

Sub-pathway: glycine from L-threonine
Step 2 of 2: glycine C-acetyltransferase (EC 2.3.1.29). Genes: C4444 (PBPRA1729, Q6LRE0)
  glycine + acetyl-CoA = (2S)-2-amino-3-oxobutanoate + CoA [RHEA:20736]
